Methionine and cysteine metabolism in Bacteroides thetaiotaomicron ERR1022413
Subsystem of AGORA2 Bacteroides thetaiotaomicron ERR1022413, a genome-scale metabolic model of Bacteroides thetaiotaomicron ERR1022413, version 2.01. It holds 17 reactions and 18 genes.

- O-Acetyl-L-homoserine + Reduced thioredoxin + thiosulfate(2-) <=> Acetate + H+ + L-homocysteine + Sulfite + Oxidized thioredoxin in the cytosol. O-Acetyl-L-homoserine acetate-lyase (EC 2.5.1.49), encoded by ERR1022413.contigs.RAST.CDS.4339 or ERR1022413.contigs.RAST.CDS.2130.
- O-Acetyl-L-serine + Reduced thioredoxin + thiosulfate(2-) <=> Acetate + L-cysteine + H+ + Sulfite + Oxidized thioredoxin in the cytosol. cysteine synthase (Thiosulfate) (EC 2.5.1.47), encoded by ERR1022413.contigs.RAST.CDS.1523 or ERR1022413.contigs.RAST.CDS.3417.
- L-cysteine + H2O => Hydrogen sulfide + Ammonium + Pyruvate in the cytosol. Cysteine Desulfhydrase (EC 4.4.1.1), encoded by ERR1022413.contigs.RAST.CDS.2934 or ERR1022413.contigs.RAST.CDS.4496.
- O-Acetyl-L-homoserine + Hydrogen sulfide => Acetate + H+ + L-homocysteine in the cytosol. O-acetylhomoserine (thiol)-lyase (EC 2.5.1.49), encoded by ERR1022413.contigs.RAST.CDS.2130 or ERR1022413.contigs.RAST.CDS.4339.
- S-Adenosyl-L-homocysteine + H2O <=> Adenosine + L-homocysteine in the cytosol. Adenosylhomocysteinase (EC 3.3.1.1), encoded by ERR1022413.contigs.RAST.CDS.983.
- S-Adenosyl-L-methionine + L-homocysteine => S-Adenosyl-L-homocysteine + H+ + L-methionine in the cytosol. homocysteine S-methyltransferase (EC 2.1.1.10), encoded by ERR1022413.contigs.RAST.CDS.2924.
- S-Adenosyl-L-homocysteine + H2O <=> Adenine + S-Ribosyl-L-homocysteine in the cytosol. S-adenosylhomocysteine nucleosidase reversible (EC 3.2.2.9), encoded by ERR1022413.contigs.RAST.CDS.1940 and ERR1022413.contigs.RAST.CDS.1940.
- ATP + H2O + L-methionine => S-Adenosyl-L-methionine + phosphate + Diphosphate in the cytosol. Methionine Adenosyltransferase (EC 2.5.1.6), encoded by ERR1022413.contigs.RAST.CDS.3315.
- L-Methionine Sulfoxide + Reduced thioredoxin <=> H2O + L-methionine + Oxidized thioredoxin in the cytosol. L-methionine-S-oxide reductase, reversible (EC 1.8.4.13, 1.8.4.14), encoded by ERR1022413.contigs.RAST.CDS.209.
- 5-Methyltetrahydrofolate + L-homocysteine <=> H+ + L-methionine + 5,6,7,8-Tetrahydrofolate in the cytosol. 5-MethyltetrahydrofolateL-homocysteine S-methyltransferase (EC 2.1.1.13), encoded by (ERR1022413.contigs.RAST.CDS.4750 or ERR1022413.contigs.RAST.CDS.4807) or ERR1022413.contigs.RAST.CDS.4899.
- L-homocysteine + S-Methyl-L-methionine => H+ + 2 L-methionine in the cytosol. Homocysteine Methyltransferase (EC 2.1.1.10), encoded by ERR1022413.contigs.RAST.CDS.2924.
- O-Acetyl-L-serine + Hydrogen sulfide => Acetate + L-cysteine + H+ in the cytosol. cysteine synthase (EC 2.5.1.47), encoded by ERR1022413.contigs.RAST.CDS.1523 or ERR1022413.contigs.RAST.CDS.3417.
- Hydrogen sulfide + O-Succinyl-L-homoserine => H+ + L-homocysteine + Succinate in the cytosol. O-succinylhomoserine lyase (H2S), irreversible (EC 4.2.99.9), encoded by ERR1022413.contigs.RAST.CDS.2130 or ERR1022413.contigs.RAST.CDS.4339.
- L-cystathionine + H2O => L-homocysteine + Ammonium + Pyruvate in the cytosol. cystathionine b-lyase (EC 4.4.1.8), encoded by ERR1022413.contigs.RAST.CDS.4496 or ERR1022413.contigs.RAST.CDS.2934.
- L-homoserine + Succinyl-CoA => CoA + O-Succinyl-L-homoserine in the cytosol. homoserine O-succinyltransferase (EC 2.3.1.46), encoded by ERR1022413.contigs.RAST.CDS.2157.
- Acetyl-CoA + L-serine => O-Acetyl-L-serine + CoA in the cytosol. Serine acetyltransferase (EC 2.3.1.30), encoded by ERR1022413.contigs.RAST.CDS.3271 or ERR1022413.contigs.RAST.CDS.498.
- L-serine => Ammonium + Pyruvate in the cytosol. L-Serine Ammonia-Lyase Ec:4.3.1.17, encoded by ERR1022413.contigs.RAST.CDS.921 and ERR1022413.contigs.RAST.CDS.921.

Genes: ERR1022413.contigs.RAST.CDS.983, ERR1022413.contigs.RAST.CDS.1940, ERR1022413.contigs.RAST.CDS.2130, ERR1022413.contigs.RAST.CDS.4339, ERR1022413.contigs.RAST.CDS.2934, ERR1022413.contigs.RAST.CDS.4496, ERR1022413.contigs.RAST.CDS.1523, ERR1022413.contigs.RAST.CDS.3417, ERR1022413.contigs.RAST.CDS.2924, ERR1022413.contigs.RAST.CDS.2157, ERR1022413.contigs.RAST.CDS.3315, ERR1022413.contigs.RAST.CDS.209, ERR1022413.contigs.RAST.CDS.4750, ERR1022413.contigs.RAST.CDS.4807, ERR1022413.contigs.RAST.CDS.4899, ERR1022413.contigs.RAST.CDS.3271, ERR1022413.contigs.RAST.CDS.498, ERR1022413.contigs.RAST.CDS.921